Pathway: Nucleotide excision repair - Cebidichthys violaceus (monkeyface prickleback)
KEGG pathway cve03420
Organism: Cebidichthys violaceus (monkeyface prickleback) (Eukaryotes > Animals > Fishes > other Teleostei)
Derived from the reference map by orthology, which does not show that the pathway is active here.
Class: Genetic Information Processing > Replication and repair

## Genes
cdk7 (137867464): (RefSeq) cyclin-dependent kinase 7 isoform X1 [K02202; EC 2.7.11.22, 2.7.11.23]
pole (137866977): DNA polymerase epsilon catalytic subunit A [K02324; EC 2.7.7.7]
pole2 (137877711): DNA polymerase epsilon subunit 2 [K02325; EC 2.7.7.7]
pole3 (137882119): DNA polymerase epsilon subunit 3 [K02326; EC 2.7.7.7]
pold1 (137885703): DNA polymerase delta catalytic subunit [K02327; EC 2.7.7.7]
pold2 (137867582): DNA polymerase delta subunit 2 [K02328]
polr2a (137874555): (RefSeq) DNA-directed RNA polymerase II subunit RPB1 [K03006; EC 2.7.7.6]
polr2l (137887634): DNA-directed RNA polymerases I, II, and III subunit RPABC5 [K03007]
polr2j (137880742): DNA-directed RNA polymerase II subunit RPB11 [K03008]
polr2k (137886210): DNA-directed RNA polymerases I, II, and III subunit RPABC4 [K03009]
polr2b (137875069): (RefSeq) DNA-directed RNA polymerase II subunit RPB2 [K03010; EC 2.7.7.6]
polr2c (137881206): DNA-directed RNA polymerase II subunit RPB3 [K03011]
polr2d (137870415): DNA-directed RNA polymerase II subunit RPB4 [K03012]
polr2eb (137866473): DNA-directed RNA polymerases I, II, and III subunit RPABC1 [K03013]
polr2f (137878566): DNA-directed RNA polymerases I, II, and III subunit RPABC2 [K03014]
polr2g (137875930): DNA-directed RNA polymerase II subunit RPB7 [K03015]
polr2h (137870128): DNA-directed RNA polymerases I, II, and III subunit RPABC3 [K03016]
polr2i (137874934): DNA-directed RNA polymerase II subunit RPB9 [K03017]
gtf2h1 (137881825): transcription initiation factor TFIIH subunit 1 [K03141]
gtf2h2 (137890158): transcription initiation factor TFIIH subunit 2 [K03142]
gtf2h3 (137867273): transcription initiation factor TFIIH subunit 3 [K03143]
gtf2h4 (137872542): transcription initiation factor TFIIH subunit 4 [K03144]
pold3 (137890636): DNA polymerase delta subunit 3 [K03504]
pold4 (137885471): DNA polymerase delta subunit 4 [K03505]
pole4 (137870098): DNA polymerase epsilon subunit 4 [K03506; EC 2.7.7.7]
rbx1 (137878316): (RefSeq) E3 ubiquitin-protein ligase RBX1 [K03868; EC 2.3.2.32]
ccnh (137866887): cyclin H [K06634]
rpa1 (137876273): replication factor A1 [K07466]
137876455: replication factor A1 [K07466]
ddb2 (137881352): DNA damage-binding protein 2 [K10140]
ercc8 (137866943): DNA excision repair protein ERCC-8 [K10570]
cul4b (137875657): cullin 4 [K10609]
cul4a (137887526): cullin 4 [K10609]
137868077: replication factor A2 [K10739]
rpa2 (137891098): replication factor A2 [K10739]
rpa3 (137872352): replication factor A3 [K10740]
lig1 (137890632): DNA ligase 1 isoform X1 [K10747; EC 6.5.1.1, 6.5.1.6, 6.5.1.7]
rfc1 (137868590): replication factor C subunit 1 isoform X1 [K10754]
rfc4 (137870156): replication factor C subunit 4 [K10755]
rfc2 (137888668): replication factor C subunit 2 [K10755]
rfc3 (137876436): replication factor C subunit 3 [K10756]
rfc5 (137879814): replication factor C subunit 5 [K10756]
xpc (137889458): xeroderma pigmentosum group C-complementing protein [K10838]
rad23b (137868163): UV excision repair protein RAD23 [K10839]
rad23ab (137870481): UV excision repair protein RAD23 [K10839]
cetn2 (137875361): centrin-2 [K10840]
ercc6 (137881292): DNA excision repair protein ERCC-6 [K10841]
ercc3 (137887751): (RefSeq) general transcription and DNA repair factor IIH helicase\/translocase subunit XPB isoform X1 [K10843; EC 5.6.2.4]
ercc2 (137874291): (RefSeq) general transcription and DNA repair factor IIH helicase subunit XPD [K10844; EC 5.6.2.3]
gtf2h5 (137882317): TFIIH basal transcription factor complex TTD-A subunit [K10845]
ercc5 (137887295): DNA excision repair protein ERCC-5 [K10846]
xpa (137884974): DNA-repair protein complementing XP-A cells [K10847]
ercc1 (137866874): DNA excision repair protein ERCC-1 [K10849]
polr2m (137887507): DNA-directed RNA polymerase II subunit GRINL1A [K21987]
uvssa (137875168): UV-stimulated scaffold protein A [K23720]
